Ethanolamine degradation in Gluconacetobacter tumulisoli

Class: Amine and polyamine degradation. Proteins placed by automatic annotation (unreviewed entries).

Member: ethanolamine ammonia-lyase (EC 4.3.1.7). Genes: eutC (HLH28_07700, A0A7W4K6U3), eutB (HLH28_07695, A0A7W4K6U9)
  ethanolamine = acetaldehyde + NH4(+) [RHEA:15313]
